L-histidine degradation into L-glutamate in Psychromonas ingrahamii 37

Class: Amino-acid degradation. Proteins placed by automatic annotation (unreviewed entries).

Sub-pathway: N-formimidoyl-L-glutamate from L-histidine
Step 2 of 3: urocanate hydratase (EC 4.2.1.49). Genes: hutU (Ping_1030, A1STQ4)
  4-imidazolone-5-propanoate = trans-urocanate + H2O [RHEA:13101]

Sub-pathway: L-glutamate from N-formimidoyl-L-glutamate (hydrolase route)
Step 1 of 1: formimidoylglutamase (EC 3.5.3.8). Genes: hutG (Ping_1031, A1STQ5)
  N-formimidoyl-L-glutamate + H2O = formamide + L-glutamate [RHEA:22492]
